Rap guanine nucleotide exchange factor 2 with cAMP (Rap guanine nucleotide exchange factor 2, RAPGEF2, UniProt F1MSG6)

Organism: Bos taurus
Cofactors: cAMP

Reactions catalysed
GTPase HRas with GDP + Guanosine triphosphate => GTPase HRas with GTP + Guanosine diphosphate

Reactions it takes part in
cAMP + Rap guanine nucleotide exchange factor 2 => Rap guanine nucleotide exchange factor 2 with cAMP

Function
Functions as a guanine nucleotide exchange factor (GEF), which activates Rap and Ras family of small GTPases by exchanging bound GDP for free GTP in a cAMP-dependent manner. Serves as a link between cell surface receptors and Rap/Ras GTPases in intracellular signaling cascades. Acts also as an effector for Rap1 by direct association with Rap1-GTP thereby leading to the amplification of Rap1-mediated signaling. Shows weak activity on HRAS. It is controversial whether RAPGEF2 binds cAMP and cGMP or not. Its binding to ligand-activated beta-1 adrenergic receptor ADRB1 leads to the Ras activation through the G(s)-alpha signaling pathway. Involved in the cAMP-induced Ras and Erk1/2 signaling pathway that leads to sustained inhibition of long term melanogenesis by reducing dendrite extension and melanin synthesis. Provides also inhibitory signals for cell proliferation of melanoma cells and promotes their apoptosis in a cAMP-independent nanner. Regulates cAMP-induced neuritogenesis by mediating the Rap1/B-Raf/ERK signaling through a pathway that is independent on both PKA and RAPGEF3/RAPGEF4. Involved in neuron migration and in the formation of the major forebrain fiber connections forming the corpus callosum, the anterior commissure and the hippocampal commissure during brain development. Involved in neuronal growth factor (NGF)-induced sustained activation of Rap1 at late endosomes and in brain-derived neurotrophic factor (BDNF)-induced axon outgrowth of hippocampal neurons. Plays a role in the regulation of embryonic blood vessel formation and in the establishment of basal junction integrity and endothelial barrier function. May be involved in the regulation of the vascular endothelial growth factor receptor KDR and cadherin CDH5 expression at allantois endothelial cell-cell junctions (By similarity). Binds to cAMP.